Fatty Acid Degradation in Vulcanibacillus modesticaldus BR
Subsystem of EMBL GEMs Vulcanibacillus modesticaldus BR, a genome-scale metabolic model of Vulcanibacillus modesticaldus BR. It holds 3 reactions and 6 genes.
The model file names no subsystems; reactions are grouped by the subsystem or pathway that their identifiers have in BiGG, VMH, KEGG or MetaCyc, so a group may be only a fragment of its pathway.

reaction | equation | compartment | EC | gene rule | PMID
ACOAD1: Acyl-CoA dehydrogenase (butanoyl-CoA) | Crotonoyl-CoA + H+ + NADH -> Butanoyl-CoA + NAD+ | cytosol | 1.3.99.2 | WP_069656174.1 or WP_069656435.1 or WP_069657559.1 or WP_069657562.1 | -
ACOAD2: Acyl-CoA dehydrogenase (hexanoyl-CoA) | H+ + Trans-Hex-2-enoyl-CoA + NADH -> Hexanoyl-CoA (n-C6:0CoA) + NAD+ | cytosol | 1.3.1.44 | WP_069656435.1 or WP_069657559.1 | -
FACOAL140: Fatty acid  CoA ligase  tetradecanoate | ATP + CoA + Tetradecanoate (n-C14:0) -> AMP + Diphosphate + Tetradecanoyl-CoA (n-C14:0CoA) | cytosol | - | WP_069657550.1 or WP_084024147.1 | -

Genes: WP_069656174.1, WP_069656435.1, WP_069657559.1, WP_069657562.1, WP_069657550.1, WP_084024147.1